Organism: Vagococcus vulneris. Proteins placed by automatic annotation (unreviewed entries).

Sub-pathway: D-fructose 6-phosphate from N-acetylneuraminate
Step 3 of 5: N-acylglucosamine-6-phosphate 2-epimerase (EC 5.1.3.9). Genes: nanE (CBF37_10735, A0A429ZSY1)
  an N-acyl-D-glucosamine 6-phosphate = an N-acyl-D-mannosamine 6-phosphate [RHEA:23932]
Step 5 of 5: glucosamine-6-phosphate deaminase (EC 3.5.99.6). Genes: nagB (CBF37_04080, A0A429ZZP4)
  alpha-D-glucosamine 6-phosphate + H2O = beta-D-fructose 6-phosphate + NH4(+) [RHEA:12172]

Pathway: N-acetylneuraminate degradation (amino-sugar metabolism) in Vagococcus vulneris.
